EMBL GEMs Thermodesulfobacterium commune DSM 2178: Energy Metabolism
Organism: Thermodesulfobacterium commune DSM 2178
6 reactions and 9 genes.
The model file names no subsystems; reactions are grouped by the subsystem or pathway that their identifiers have in BiGG, VMH, KEGG or MetaCyc, so a group may be only a fragment of its pathway.

- 2 Fe3+ [extracellular space] + Ubiquinol [cytosol] → 2 Fe2+ [extracellular space] + 2 H+ [extracellular space] + Ubiquinone [cytosol]. Quinon:iron(III) oxidoreductase, no gene assigned.
- 2 H+ [cytosol] + H2 [cytosol] + Menaquinone 8 [cytosol] → Menaquinol 8 [cytosol] + 2 H+ [extracellular space]. Hydrogenase (menaquinone8: 2 protons), encoded by WP_038060723.1 and WP_038060726.1.
- FADH2 + 2 NAD+ + Ferredoxin (reduced form 4:2) ⇌ FAD + 2 NADH + Ferredoxin (oxidized form 4:2) in the cytosol. NAD:FAD oxidoreductase, encoded by WP_038063421.1 and WP_038063425.1.
- 3 H+ [cytosol] + NADH [cytosol] + Ubiquinone [cytosol] → NAD+ [cytosol] + 2 H+ [extracellular space] + Ubiquinol [cytosol]. NADH dehydrogenase, encoded by WP_028841141.1 or WP_051754603.1.
- NADH + 2 Rubredoxin oxidized → H+ + NAD+ + 2 Rubredoxin reduced in the cytosol. Rubredoxin oxidoreductase, encoded by WP_038062156.1 and WP_081856490.1.
- 4 H+ + O2 + 4 Rubredoxin reduced → 2 H2O + 4 Rubredoxin oxidized in the cytosol. Rubredoxin oxygen reductase, encoded by WP_038060178.1 and WP_081856490.1.

Genes: WP_038060723.1, WP_038060726.1, WP_038063421.1, WP_038063425.1, WP_028841141.1, WP_051754603.1, WP_038062156.1, WP_081856490.1, WP_038060178.1